S-adenosylmethioninamine biosynthesis in Apostichopus japonicus

Class: Amine and polyamine biosynthesis. Proteins placed by automatic annotation (unreviewed entries).

Sub-pathway: S-adenosylmethioninamine from S-adenosyl-L-methionine
Step 1 of 1: adenosylmethionine decarboxylase (EC 4.1.1.50). Genes: BSL78_06432 (A0A2G8L8R7), BSL78_06431 (A0A2G8L8W6)
  S-adenosyl-L-methionine + H(+) = S-adenosyl 3-(methylsulfanyl)propylamine + CO2 [RHEA:15981]
